Organism: Bos taurus

Receptors in cell-cell communication lists:
FLT1: listed by ConnectomeDB2025; inferred from the human pair; PMID 9751730
NRP1: listed by ConnectomeDB2025; inferred from the human pair; PMID 10409677

Ligand: VEGFB
Protein name: Vascular endothelial growth factor B